# Lipid metabolism > fatty acid biosynthesis > acetyl-CoA carboxylation > polymeric acetyl-CoA carboxylase complex > BC-BCCP-BADC subcomplex > regulatory subunit (BADC)

Organism: Musa acuminata
Source: MapMan bin assignment (PLAZA 5.0)

Genes assigned to this bin (3):
- Ma01_g19460
- Ma08_g34100
- Ma09_g15800

Identifier: 5.1.3.2.3.3
Parent bin: Lipid metabolism > fatty acid biosynthesis > acetyl-CoA carboxylation > polymeric acetyl-CoA carboxylase complex > BC-BCCP-BADC subcomplex
